Organism: Amycolatopsis eburnea. Proteins placed by automatic annotation (unreviewed entries).

Other members. Genes: EIY87_18430 (A0A427TCU2)

Pathway: L-ascorbate biosynthesis (cofactor biosynthesis) in Amycolatopsis eburnea.
